# Cationic antimicrobial peptide (CAMP) resistance - Xenorhabdus stockiae
KEGG pathway xsk01503
Organism: Xenorhabdus stockiae (Prokaryotes > Bacteria > Enterobacteria > Xenorhabdus)
Projected from a reference pathway through KEGG orthologs, so not all of it need apply to this organism.
Only part of this genome's gene assignments is listed here.
Class: Human Diseases > Drug resistance: antimicrobial

[Interactions and regulation (reference wiring, genes placed by orthology)]
C18G peptide activates phoQ.
phoQ activates phoP.
phoP induces expression of arnB, arnC, arnT and arnE.
sapA binds sapB.
sapD binds sapB.
sapF binds sapC.
nlpE activates cpxA.
lpxA activates KDO2-lipid A.

[Genes]
lpxA (AB0856_003451): UDP-N-acetylglucosamine acyltransferase [K00677; EC 2.3.1.129]
amiC (AB0856_003551): N-acetylmuramoyl-L-alanine amidase [K01448; EC 3.5.1.28]
amiB (AB0856_003700): N-acetylmuramoyl-L-alanine amidase [K01448; EC 3.5.1.28]
dsbA (AB0856_000317): protein dithiol oxidoreductase (disulfide-forming) [K03673; EC 1.8.4.15]
nlpE (AB0856_003442): copper homeostasis protein (lipoprotein) [K06079]
arnT (AB0856_002309): 4-amino-4-deoxy-L-arabinose transferase [K07264; EC 2.4.2.43]
phoQ (AB0856_002562): two-component system, OmpR family, sensor histidine kinase PhoQ [K07637; EC 2.7.13.3]
cpxA (AB0856_003887): two-component system, OmpR family, sensor histidine kinase CpxA [K07640; EC 2.7.13.3]
phoP (AB0856_002561): two-component system, OmpR family, response regulator PhoP [K07660]
arnB (AB0856_002313): UDP-4-amino-4-deoxy-L-arabinose-oxoglutarate aminotransferase [K07806; EC 2.6.1.87]
arnC (AB0856_002312): undecaprenyl-phosphate 4-deoxy-4-formamido-L-arabinose transferase [K10012; EC 2.4.2.53]
arnE (AB0856_002308): undecaprenyl phosphate-alpha-L-ara4N flippase subunit ArnE [K12962]
sapA (AB0856_002264): cationic peptide transport system substrate-binding protein [K19226]
sapB (AB0856_002265): cationic peptide transport system permease protein [K19227]
sapC (AB0856_002266): cationic peptide transport system permease protein [K19228]
sapD (AB0856_002267): cationic peptide transport system ATP-binding protein [K19229]
sapF (AB0856_002268): cationic peptide transport system ATP-binding protein [K19230]
